Folate biosynthesis in Poseidonibacter parvus LPB0137

Genome GCF_001956695.1 (Campylobacterota); 7 of 9 orthologous groups present.

- FolE, GTP cyclohydrolase I (COG0302; EC 3.5.4.16): LPB137_RS10820 (WP_076087918.1, 190 aa)
- NIF3, GTP cyclohydrolase II (COG0327; EC 3.5.4.16): LPB137_RS11435 (WP_076088178.1, 251 aa), LPB137_RS13840 (WP_076089078.1, 273 aa)
- FolB, Dihydroneopterin aldolase (COG1539; EC 4.1.2.25): LPB137_RS01865 (WP_076083627.1, 103 aa)
- FolK, 7,8-dihydro-6-hydroxymethylpterin-pyrophosphokinase (COG0801; EC 2.7.6.3): LPB137_RS03250 (WP_076084332.1, 163 aa)
- FolP, Dihydropteroate synthase (COG0294; EC 2.5.1.15): LPB137_RS14210 (WP_076086457.1, 268 aa)
- FolC, Folylpolyglutamate synthase/Dihydrofolate synthase (COG0285; EC 6.3.2.12;EC 6.3.2.17): LPB137_RS02875 (WP_076084145.1, 389 aa)
- FolA, Dihydrofolate reductase (COG0262; EC 1.5.1.3): LPB137_RS12195 (WP_076088456.1, 167 aa)
Not found in this genome: FolE2 (COG1469), PhoA (COG1785)
